Prephenate biosynthesis in Rubidibacter lacunae KORDI 51-2

Class: Metabolic intermediate biosynthesis. Proteins placed by automatic annotation (unreviewed entries).

Sub-pathway: prephenate from chorismate
Step 1 of 1: chorismate mutase (EC 5.4.99.5). Genes: KR51_00009950 (U5DKY9)
  chorismate = prephenate [RHEA:13897]
